Chondroitin sulfate biosynthesis in Salmo salar

Class: Glycan metabolism. Proteins placed by automatic annotation (unreviewed entries).

Member: protein xylosyltransferase (EC 2.4.2.26). Genes: LOC106601414 (A0A1S3R9R0), LOC106606977 (A0A1S3S3M8)
  L-seryl-[protein] + UDP-alpha-D-xylose = 3-O-(beta-D-xylosyl)-L-seryl-[protein] + UDP + H(+) [RHEA:50192]
